Organism: Arabidopsis thaliana
Source: MapMan bin assignment (Mercator4 X4, Ensembl Plants 39)

Genes assigned to this bin (1):
- AT1G42430 (inactive purple acid phosphatase-like protein)

MapMan bin: Carbohydrate metabolism > starch metabolism > degradation > phosphorylation > ESV1 dikinase regulator
Identifier: 3.2.2.1.3
Parent bin: Carbohydrate metabolism > starch metabolism > degradation > phosphorylation
